Arginine and proline metabolism in Candidatus Solibacter usitatus Ellin6076
Subsystem of KBase model GCF_000014905.1, a genome-scale metabolic model of Candidatus Solibacter usitatus Ellin6076. It holds 23 reactions and 30 genes.
The model file names no subsystems; reactions are grouped by the subsystem or pathway that their identifiers have in BiGG, VMH, KEGG or MetaCyc, so a group may be only a fragment of its pathway.

1. L-glutamate 5-semialdehyde dehydratase (spontaneous)
   L-Glutamate5-semialdehyde → H2O + H+ + 1-Pyrroline-5-carboxylate  (cytosol)

2. Proline dehydrogenase, EC 1.5.99.8
   FAD + L-Proline ⇌ FADH2 + 1-Pyrroline-5-carboxylate  (cytosol)
   Genes: ACID_RS10245

3. Spermidine acetyltransferase (N8), EC 2.3.1.57
   Acetyl-CoA + Spermidine → CoA + H+ + N8-Acetylspermidine  (cytosol)
   Genes: ACID_RS35475

4. L-Arginine iminohydrolase, EC 3.5.3.6
   H2O + L-Arginine → NH3 + Citrulline  (cytosol)
   Genes: ACID_RS29520

5. N2-Acetyl-L-ornithine:2-oxoglutarate aminotransferase, EC 2.6.1.11
   2-Oxoglutarate + N-Acetylornithine ⇌ L-Glutamate + 2-Acetamido-5-oxopentanoate  (cytosol)
   Genes: ACID_RS12445 and ACID_RS13875

6. Acetyl-CoA:L-glutamate N-acetyltransferase, EC 2.3.1.1
   Acetyl-CoA + L-Glutamate → CoA + H+ + N-Acetyl-L-glutamate  (cytosol)
   Genes: ACID_RS14030 and ACID_RS03670

7. N2-Acetyl-L-ornithine:L-glutamate N-acetyltransferase, EC 2.3.1.35
   L-Glutamate + N-Acetylornithine ⇌ Ornithine + N-Acetyl-L-glutamate  (cytosol)
   Genes: ACID_RS14030

8. L-ornithine ammonia-lyase (cyclizing; L-proline-forming), EC 4.3.1.12
   Ornithine → NH3 + L-Proline  (cytosol)
   Genes: ACID_RS09390 and ACID_RS11760 and ACID_RS28885

9. proline racemase, EC 5.1.1.4
   L-Proline ⇌ D-Proline  (cytosol)
   Genes: ACID_RS33580

10. N2-Acetyl-L-ornithine amidohydrolase, EC 3.5.1.14, 3.5.1.16
   H2O + N-Acetylornithine ⇌ Acetate + Ornithine  (cytosol)
   Genes: ACID_RS17120 and ACID_RS11365 and ACID_RS35675

11. Carbamoyl-phosphate:L-ornithine carbamoyltransferase, EC 2.1.3.3
   Ornithine + Carbamoylphosphate → Phosphate + H+ + Citrulline  (cytosol)
   Genes: ACID_RS12820

12. L-ornithine carboxy-lyase (putrescine-forming), EC 4.1.1.17
   Ornithine + H+ → CO2 + Putrescine  (cytosol)

13. ATP:N-acetyl-L-glutamate 5-phosphotransferase, EC 2.7.2.8
   ATP + N-Acetyl-L-glutamate ⇌ ADP + n-acetylglutamyl-phosphate  (cytosol)
   Genes: ACID_RS03665 and ACID_RS03085

14. N-acetyl-L-glutamate-5-semialdehyde:NADP+ 5-oxidoreductase (phosphrylating), EC 1.2.1.38
   NADPH + H+ + n-acetylglutamyl-phosphate → NADP + Phosphate + 2-Acetamido-5-oxopentanoate  (cytosol)
   Genes: ACID_RS03660

15. 4-Guanidinobutanamide amidohydrolase, EC 3.5.1.4
   H2O + 4-Guanidinobutanamide → NH3 + 4-Guanidinobutanoate  (cytosol)
   Genes: ACID_RS07900

16. L-arginine carboxy-lyase (agmatine-forming), EC 4.1.1.19
   L-Arginine + H+ → CO2 + Agmatine  (cytosol)
   Genes: ACID_RS39345

17. Agmatine iminohydrolase, EC 3.5.3.12
   H2O + Agmatine → NH3 + N-Carbamoylputrescine  (cytosol)
   Genes: ACID_RS07905

18. L-Arginine amidinohydrolase, EC 3.5.3.1
   H2O + L-Arginine → Ornithine + Urea  (cytosol)
   Genes: ACID_RS14325

19. trans-4-Hydroxy-L-proline:(acceptor) oxidoreductase, EC 1.5.-.-
   FAD + trans-4-Hydroxy-L-proline ⇌ FADH2 + 3-Hydroxy-L-1-pyrroline-5-carboxylate  (cytosol)
   Genes: ACID_RS10245

20. 4-Aminobutyraldehyde:NAD+ oxidoreductase, EC 1.2.1.3
   H2O + NADP + 4-Aminobutanal → NADPH + 2 H+ + GABA  (cytosol)
   Genes: ACID_RS04890 and ACID_RS34345 and ACID_RS09120

21. 4-aminobutanal:NAD+ 1-oxidoreductase, EC 1.2.1.-, 1.2.1.19, 1.2.1.3
   H2O + NAD + 4-Aminobutanal → NADH + 2 H+ + GABA  (cytosol)
   Genes: ACID_RS04890 and ACID_RS34345 and ACID_RS09120

22. L-Glutamate 5-semialdehyde:NAD+ oxidoreductase, EC 1.2.1.88, 1.5.1.12
   H2O + NAD + L-Glutamate5-semialdehyde → NADH + L-Glutamate + 2 H+  (cytosol)
   Genes: ACID_RS18090

23. Urea-1-carboxylate amidohydrolase, EC 3.5.1.54
   H2O + 3 H+ + Allophanate → 2 CO2 + 2 NH3  (cytosol)
   Genes: (ACID_RS04365 and ACID_RS17540) or (ACID_RS00315 and ACID_RS00310)

Genes: ACID_RS14030, ACID_RS03670, ACID_RS35475, ACID_RS29520, ACID_RS09390, ACID_RS11760, ACID_RS28885, ACID_RS10245, ACID_RS12445, ACID_RS13875, ACID_RS07900, ACID_RS39345, ACID_RS03665, ACID_RS03085, ACID_RS14325, ACID_RS17120, ACID_RS11365, ACID_RS35675, ACID_RS04890, ACID_RS34345, ACID_RS09120, ACID_RS03660, ACID_RS18090, ACID_RS04365, ACID_RS17540, ACID_RS00315, ACID_RS00310, ACID_RS07905, ACID_RS12820, ACID_RS33580